Organism: Solanum tuberosum
Source: MapMan bin assignment (PLAZA 5.0)

Genes assigned to this bin (8):
- PGSC0003DMG401013278
- LOC102596911 (acyl-CoA--sterol O-acyltransferase 1-like)
- PGSC0003DMG400022199
- LOC107057688 (probable long-chain-alcohol O-fatty-acyltransferase 5)
- PGSC0003DMG400013276
- PGSC0003DMG400013277
- LOC107062272 (long-chain-alcohol O-fatty-acyltransferase-like)
- PGSC0003DMG400013347

MapMan bin: Lipid metabolism > phytosterol biosynthesis > phytosterol esterification > acyl-CoA:cholesterol acyltransferase
Identifier: 5.5.4.2
Parent bin: Lipid metabolism > phytosterol biosynthesis > phytosterol esterification
